Pathway: Oxidative phosphorylation - Staphylococcus halotolerans
KEGG pathway stam00190
Organism: Staphylococcus halotolerans (Prokaryotes > Bacteria > Bacilli > Staphylococcus)
The steps and any description are KEGG's general ones. This genome's genes are matched to them by orthology.
Only part of this genome's gene assignments is listed here.
Class: Metabolism > Energy metabolism

Reactions:
* Succinate + Quinone => Fumarate + Hydroquinone. Quinone + Succinate <=> Hydroquinone + Fumarate (R02164, EC 1.3.5.1). Catalysed by succinate dehydrogenase iron-sulfur subunit: sdhB (AAB980_004005).

Other genes on the map:
* atpE (AAB980_013865): F-type H+-transporting ATPase subunit c [K02110]
* atpA (AAB980_013880): F-type H+/Na+-transporting ATPase subunit alpha [K02111; EC 7.1.2.2, 7.2.2.1]
* atpD (AAB980_013890): F-type H+/Na+-transporting ATPase subunit beta [K02112; EC 7.1.2.2, 7.2.2.1]
* cyoE (AAB980_004135): heme o synthase [K02257; EC 2.5.1.141]
* qoxC (AAB980_004425): cytochrome aa3-600 menaquinol oxidase subunit III [K02828; EC 7.1.1.5]

Modules complete in this genome:
* Cytochrome aa3-600 menaquinol oxidase (M00416)
* F-type ATPase, prokaryotes and chloroplasts (M00157)
